Folate biosynthesis - Algoriphagus sp. NBT04N3
KEGG pathway algo00790
Organism: Algoriphagus sp. NBT04N3 (Prokaryotes > Bacteria > Bacteroidota > Algoriphagus)
Genes are placed on KEGG's reference pathway by orthology. The organism may not use every step.
Class: Metabolism > Metabolism of cofactors and vitamins

## Tetrahydrofolate biosynthesis, GTP => THF (module M00126, partly present)
1) GTP => Formamidopyrimidine nucleoside triphosphate. GTP + H2O <=> Formamidopyrimidine nucleoside triphosphate (R00428, EC 3.5.4.16). Catalysed by GTP cyclohydrolase IA: folE (GYM62_05360).
2) Formamidopyrimidine nucleoside triphosphate => 2,5-Diaminopyrimidine nucleoside triphosphate. Formamidopyrimidine nucleoside triphosphate + H2O <=> 2,5-Diaminopyrimidine nucleoside triphosphate + Formate (R05046, EC 3.5.4.16). Catalysed by GTP cyclohydrolase IA: folE.
3) 2,5-Diaminopyrimidine nucleoside triphosphate <=> 2,5-Diamino-6-(5'-triphosphoryl-3',4'-trihydroxy-2'-oxopentyl)-amino-4-oxopyrimidine (R05048, EC 3.5.4.16). Catalysed by GTP cyclohydrolase IA: folE.
4) 2,5-Diamino-6-(5'-triphosphoryl-3',4'-trihydroxy-2'-oxopentyl)-amino-4-oxopyrimidine => 7,8-Dihydroneopterin 3'-triphosphate. 7,8-Dihydroneopterin 3'-triphosphate + H2O <=> 2,5-Diamino-6-(5'-triphosphoryl-3',4'-trihydroxy-2'-oxopentyl)-amino-4-oxopyrimidine (R04639, EC 3.5.4.16). Catalysed by GTP cyclohydrolase IA: folE.
5) 7,8-Dihydroneopterin 3'-triphosphate => Dihydroneopterin phosphate. Reaction R04638. No gene is listed for this step.
6) Dihydroneopterin phosphate => 7,8-Dihydroneopterin. Reaction R04621. No gene is listed for this step.
7) 7,8-Dihydroneopterin => 6-(Hydroxymethyl)-7,8-dihydropterin. 7,8-Dihydroneopterin <=> Glycolaldehyde + 6-(Hydroxymethyl)-7,8-dihydropterin (R03504, EC 4.1.2.25). Catalysed by 7,8-dihydroneopterin aldolase/epimerase/oxygenase: folB (GYM62_04205).
8) 6-(Hydroxymethyl)-7,8-dihydropterin => 6-Hydroxymethyl-7,8-dihydropterin diphosphate. ATP + 6-(Hydroxymethyl)-7,8-dihydropterin <=> AMP + 6-Hydroxymethyl-7,8-dihydropterin diphosphate (R03503, EC 2.7.6.3). Catalysed by 2-amino-4-hydroxy-6-hydroxymethyldihydropteridine diphosphokinase: folK (GYM62_13325).
9) From the product of step 7: 6-(Hydroxymethyl)-7,8-dihydropterin => Dihydropteroate. 6-(Hydroxymethyl)-7,8-dihydropterin + 4-Aminobenzoate <=> Dihydropteroate + H2O (R03066, EC 2.5.1.15). Catalysed by dihydropteroate synthase: folP (GYM62_05435).
10) From the product of step 8: 6-Hydroxymethyl-7,8-dihydropterin diphosphate => Dihydropteroate. 6-Hydroxymethyl-7,8-dihydropterin diphosphate + 4-Aminobenzoate <=> Diphosphate + Dihydropteroate (R03067, EC 2.5.1.15). Catalysed by dihydropteroate synthase: folP.
11) Dihydropteroate => Dihydrofolate. ATP + Dihydropteroate + L-Glutamate <=> ADP + Orthophosphate + Dihydrofolate (R02237, EC 6.3.2.12, 6.3.2.17). Catalysed by dihydrofolate synthase / folylpolyglutamate synthase: GYM62_05895.
12) Dihydrofolate <=> Tetrahydrofolate. Tetrahydrofolate + NAD+ <=> Dihydrofolate + NADH + H+ (R00936, EC 1.5.1.3). Catalysed by dihydrofolate reductase: GYM62_07875. Alternatively: Tetrahydrofolate + NADP+ <=> Dihydrofolate + NADPH + H+ (R00939, EC 1.5.1.3). Catalysed by dihydrofolate reductase: GYM62_07875.

## PreQ1 biosynthesis, GTP => 7-Aminomethyl-7-deazaguanine (module M00988, partly present)
1) GTP => Formamidopyrimidine nucleoside triphosphate. Reaction R00428 (folE), as in step 1 of module M00126.
2) Formamidopyrimidine nucleoside triphosphate => 2,5-Diaminopyrimidine nucleoside triphosphate. Reaction R05046 (folE), as in step 2 of module M00126.
3) 2,5-Diaminopyrimidine nucleoside triphosphate => 2,5-Diamino-6-(5'-triphosphoryl-3',4'-trihydroxy-2'-oxopentyl)-amino-4-oxopyrimidine. Reaction R05048 (folE), as in step 3 of module M00126.
4) 2,5-Diamino-6-(5'-triphosphoryl-3',4'-trihydroxy-2'-oxopentyl)-amino-4-oxopyrimidine => 7,8-Dihydroneopterin 3'-triphosphate. Reaction R04639 (folE), as in step 4 of module M00126.
5) 7,8-Dihydroneopterin 3'-triphosphate => 6-Carboxy-5,6,7,8-tetrahydropterin. 7,8-Dihydroneopterin 3'-triphosphate + H2O <=> 6-Carboxy-5,6,7,8-tetrahydropterin + Acetaldehyde + Triphosphate (R09959, EC 4.1.2.50). Catalysed by 6-pyruvoyltetrahydropterin/6-carboxytetrahydropterin synthase: GYM62_05355, GYM62_12535.
6) 6-Carboxy-5,6,7,8-tetrahydropterin => 7-Carboxy-7-carbaguanine. 6-Carboxy-5,6,7,8-tetrahydropterin <=> 7-Carboxy-7-carbaguanine + Ammonia (R10002, EC 4.3.99.3). Catalysed by 7-carboxy-7-deazaguanine synthase: GYM62_12585.
7) 7-Carboxy-7-carbaguanine => 7-Cyano-7-carbaguanine. Reaction R09978. No gene is listed for this step.
8) 7-Cyano-7-carbaguanine => 7-Aminomethyl-7-carbaguanine. Reaction R07605. No gene is listed for this step.

## Further reactions
GTP => 2,5-Diamino-6-(5-phospho-D-ribosylamino)pyrimidin-4(3H)-one. GTP + 4 H2O <=> Formate + 2,5-Diamino-6-(5-phospho-D-ribosylamino)pyrimidin-4(3H)-one + 2 Orthophosphate (R00425, EC 3.5.4.25). Catalysed by 3,4-dihydroxy 2-butanone 4-phosphate synthase / GTP cyclohydrolase II: GYM62_09490.
7,8-Dihydroneopterin 3'-triphosphate => 6-Pyruvoyltetrahydropterin. 7,8-Dihydroneopterin 3'-triphosphate <=> 6-Pyruvoyltetrahydropterin + Triphosphate (R04286, EC 4.2.3.12). Catalysed by 6-pyruvoyltetrahydropterin/6-carboxytetrahydropterin synthase: GYM62_05355, GYM62_12535.
GTP => (8S)-3',8-Cyclo-7,8-dihydroguanosine 5'-triphosphate. GTP + S-Adenosyl-L-methionine + Reduced acceptor <=> (8S)-3',8-Cyclo-7,8-dihydroguanosine 5'-triphosphate + 5'-Deoxyadenosine + L-Methionine + Acceptor (R09394, EC 4.1.99.22). Catalysed by GTP 3',8-cyclase: moaA (GYM62_04620).
Precursor Z => Molybdopterin. Precursor Z + 2 Thiocarboxy-[sulfur-carrier protein] <=> Molybdopterin + 2 Sulfur-carrier protein (R09395, EC 2.8.1.12). Catalysed by molybdopterin synthase catalytic subunit: GYM62_04645.
Adenylated molybdopterin => Molybdoenzyme molybdenum cofactor. Adenylated molybdopterin + Molybdate <=> Molybdoenzyme molybdenum cofactor + AMP + H2O (R09735, EC 2.10.1.1). Catalysed by molybdopterin molybdotransferase: GYM62_04625.
7,8-Dihydroneopterin => 7,8-Dihydroxanthopterin. 7,8-Dihydroneopterin + Oxygen <=> 7,8-Dihydroxanthopterin + Formate + Glycolaldehyde (R11037, EC 1.13.11.81). Catalysed by 7,8-dihydroneopterin aldolase/epimerase/oxygenase: folB.
7,8-Dihydroneopterin <=> 7,8-Dihydromonapterin (R11073, EC 5.1.99.8). Catalysed by 7,8-dihydroneopterin aldolase/epimerase/oxygenase: folB.
Dihydrofolate <=> Folate. Dihydrofolate + NAD+ <=> Folate + NADH + H+ (R02235, EC 1.5.1.3). Catalysed by dihydrofolate reductase: GYM62_07875.
Folate => Tetrahydrofolate. Tetrahydrofolate + 2 NAD+ <=> Folate + 2 NADH + 2 H+ (R00937, EC 1.5.1.3). Catalysed by dihydrofolate reductase: GYM62_07875.
Tetrahydrofolate <=> THF-L-glutamate. ATP + Tetrahydrofolate + L-Glutamate <=> ADP + Orthophosphate + THF-L-glutamate (R00942, EC 6.3.2.17). Catalysed by dihydrofolate synthase / folylpolyglutamate synthase: GYM62_05895.
Folate => Tetrahydrofolate. Tetrahydrofolate + 2 NADP+ <=> Folate + 2 NADPH + 2 H+ (R00940, EC 1.5.1.3). Catalysed by dihydrofolate reductase: GYM62_07875.
Dihydrofolate <=> Folate. Dihydrofolate + NADP+ <=> Folate + NADPH + H+ (R02236, EC 1.5.1.3). Catalysed by dihydrofolate reductase: GYM62_07875.
Tetrahydrobiopterin => 4a-Hydroxytetrahydrobiopterin. L-Phenylalanine + Tetrahydrobiopterin + Oxygen <=> L-Tyrosine + 4a-Hydroxytetrahydrobiopterin (R07211, EC 1.14.16.1). Catalysed by phenylalanine-4-hydroxylase: GYM62_01180.
4a-Hydroxytetrahydrobiopterin => Dihydrobiopterin. 4a-Hydroxytetrahydrobiopterin <=> Dihydrobiopterin + H2O (R04734, EC 4.2.1.96). Catalysed by 4a-hydroxytetrahydrobiopterin dehydratase: GYM62_16795.
7,8-Dihydrobiopterin => Tetrahydrobiopterin. Tetrahydrobiopterin + NADP+ <=> 7,8-Dihydrobiopterin + NADPH + H+ (R11765, EC 1.5.1.3). Catalysed by dihydrofolate reductase: GYM62_07875.
Molybdoenzyme molybdenum cofactor => Cytidylyl molybdenum cofactor. Molybdoenzyme molybdenum cofactor + CTP <=> Cytidylyl molybdenum cofactor + Diphosphate (R11582, EC 2.7.7.76). Catalysed by molybdenum cofactor cytidylyltransferase: GYM62_07085.
Chorismate => 4-Amino-4-deoxychorismate. Chorismate + L-Glutamine <=> 4-Amino-4-deoxychorismate + L-Glutamate (R01716, EC 2.6.1.85). Catalysed by para-aminobenzoate synthetase component I: GYM62_10170.
THF-polyglutamate <=> THF-polyglutamate. ATP + THF-polyglutamate(n) + L-Glutamate <=> ADP + Orthophosphate + THF-polyglutamate(n+1) (R04241, EC 6.3.2.17). Catalysed by dihydrofolate synthase / folylpolyglutamate synthase: GYM62_05895.
